GDP-alpha-D-mannose biosynthesis in Phocoena sinus

Class: Nucleotide-sugar biosynthesis. Proteins placed by automatic annotation (unreviewed entries).

Sub-pathway: alpha-D-mannose 1-phosphate from D-fructose 6-phosphate
Step 1 of 2: mannose-6-phosphate isomerase (EC 5.3.1.8). Genes: MPI (A0A8C9AYG3)
  D-mannose 6-phosphate = D-fructose 6-phosphate [RHEA:12356]
Step 2 of 2: phosphomannomutase (EC 5.4.2.8). Genes: PMM1 (A0A8C9BDX7), PMM2 (A0A8C9BSF2)
  alpha-D-mannose 1-phosphate = D-mannose 6-phosphate [RHEA:11140]

Sub-pathway: GDP-alpha-D-mannose from alpha-D-mannose 1-phosphate (GTP route)
Step 1 of 1: mannose-1-phosphate guanylyltransferase (EC 2.7.7.13). Genes: GMPPB (A0A8C9C4T4)
  alpha-D-mannose 1-phosphate + GTP + H(+) = GDP-alpha-D-mannose + diphosphate [RHEA:15229]
